Organism: Actinidia chinensis
Source: MapMan bin assignment (PLAZA 5.0)

Genes assigned to this bin (5):
Actinidia04039, Actinidia27096, Actinidia29563, Actinidia31204, Actinidia31894

MapMan bin: Lipid metabolism > sphingolipid biosynthesis > sphingobase hydroxylase (SBH)
Identifier: 5.4.4
Parent bin: Lipid metabolism > sphingolipid biosynthesis
